Glycerol degradation via glycerol kinase pathway in Streptomyces candidus

Class: Polyol metabolism. Proteins placed by automatic annotation (unreviewed entries).

Sub-pathway: sn-glycerol 3-phosphate from glycerol
Step 1 of 1: glycerol kinase (EC 2.7.1.30). Genes: glpK (HNQ79_002670, A0A7X0HEL3), glpK (HNQ79_002916, A0A7X0LPY2)
  glycerol + ATP = sn-glycerol 3-phosphate + ADP + H(+) [RHEA:21644]
